Clusters of the STRING functional association network
Organism: Pan troglodytes

Iron-sulfur cluster assembly, and Iron-containing outer mitochondrial membrane protein N-terminus: BOLA1, CISD1, MMS19, LTO1, FDX1, LOC738449, GLRX5, CIAO2A, CIAO3, CIAO2B, MOCOS, FDX2, BOLA3, CIAO1, HSCB, LYRM4, YAE1, NDOR1, ISCA2, CISD2, LOC736310, CISD3, ENSPTRP00000062719, NFS1, LOC129138475, ENSPTRP00000064950, NFS1-2, ENSPTRP00000068479, LOC450472, CIAPIN1, CK820_G0036261, ENSPTRP00000072952, CK820_G0036261-2, NFU1, ABCB7, ENSPTRP00000078118, GLRX3, FTCDNL1, ISCU, LOC107973768, NARF, ENSPTRP00000083871, FXN, ENSPTRP00000084909, ENSPTRP00000088236, ENSPTRP00000088284, NUBP1, ENSPTRP00000089728, ENSPTRP00000093111
Iron-sulfur cluster assembly: BOLA1, MMS19, FDX1, LOC738449, GLRX5, CIAO2A, CIAO3, CIAO2B, MOCOS, FDX2, BOLA3, CIAO1, HSCB, LYRM4, NDOR1, ISCA2, ENSPTRP00000062719, NFS1, LOC129138475, ENSPTRP00000064950, NFS1-2, ENSPTRP00000068479, CIAPIN1, CK820_G0036261, ENSPTRP00000072952, CK820_G0036261-2, NFU1, ABCB7, ENSPTRP00000078118, GLRX3, ISCU, LOC107973768, NARF, ENSPTRP00000083871, FXN, ENSPTRP00000084909, NUBP1, ENSPTRP00000089728, ENSPTRP00000093111
Iron-sulfur cluster assembly: BOLA1, FDX1, LOC738449, GLRX5, MOCOS, FDX2, BOLA3, HSCB, LYRM4, NDOR1, ISCA2, ENSPTRP00000062719, NFS1, LOC129138475, ENSPTRP00000064950, NFS1-2, ENSPTRP00000068479, CIAPIN1, CK820_G0036261, ENSPTRP00000072952, CK820_G0036261-2, NFU1, ENSPTRP00000078118, GLRX3, ISCU, LOC107973768, ENSPTRP00000083871, FXN, ENSPTRP00000084909, ENSPTRP00000089728
Mitochondrial iron-sulfur cluster biogenesis: FDX1, LOC738449, MOCOS, FDX2, HSCB, LYRM4, ISCA2, NFS1, LOC129138475, NFS1-2, CK820_G0036261, ENSPTRP00000072952, NFU1, ISCU, LOC107973768, FXN
Mitochondrial iron-sulfur cluster biogenesis: FDX1, LOC738449, MOCOS, FDX2, HSCB, LYRM4, NFS1, NFS1-2, ENSPTRP00000072952, ISCU, FXN
Iron incorporation into metallo-sulfur cluster, and Adrenodoxin: FDX2, LYRM4, NFS1, NFS1-2, ISCU, FXN
Iron-sulfur cluster assembly complex, and Cytokine-induced anti-apoptosis inhibitor 1, Fe-S biogenesis: BOLA1, GLRX5, BOLA3, NDOR1, ENSPTRP00000064950, ENSPTRP00000068479, CIAPIN1, ENSPTRP00000078118, GLRX3, ENSPTRP00000083871, ENSPTRP00000084909
Glutaredoxin, PICOT-like, and BolA protein: BOLA1, GLRX5, BOLA3, ENSPTRP00000078118, GLRX3, ENSPTRP00000083871
CIA complex: MMS19, CIAO2A, CIAO3, CIAO2B, CIAO1
MitoNEET, CDGSH iron-sulfur domain, and Iron-containing outer mitochondrial membrane protein N-terminus: CISD1, CISD2, LOC736310, CISD3, LOC450472
Cancer/testis antigen 47, and BRCA1-associated ATM activator 1: GPR89A, BOLA2B, CT47B1, LOC738115, BRAT1-2
Ether lipid metabolism, and Lipoxygenase, mammalian: PLA2G2E, PLA2G5, PLA2G2D, PLA2G2F, PAFAH2, CYP2J2, PLA2G4A, PLA2G12B, PLAAT2, PAFAH1B2, LPCAT3, CHPT1, PLA2G1B, LPCAT4, PLA2G4D, LPCAT2, PLA2G15, ALOX15, PLD2, ALOX12, ALOX15B, ALOX12B, PEMT, GDPD1, PNPLA6, PAFAH1B3, TMEM86B, PLB1, GPCPD1, TMEM189, PLA2G3, PISD, CYP2U1, ENPP6, LPCAT1, PTDSS1, CYP4F8, PLD3, GDPD3, PLD1, PLA2G7, SELENOI, LOC749464, LYPLA1-2, PLD4, PLA2G12A, ALOX5, PTDSS2, LYPLA2, PAFAH1B1, PLAAT3, PCYT1B, PLA2G4F, PLA2G10, CEPT1
Ether lipid metabolism, and Synthesis of PS: PAFAH2, PLA2G12B, PLAAT2, PAFAH1B2, LPCAT3, CHPT1, LPCAT4, LPCAT2, PLA2G15, PLD2, PEMT, PNPLA6, PAFAH1B3, PLB1, GPCPD1, TMEM189, PISD, LPCAT1, PTDSS1, PLD3, PLD1, PLA2G7, SELENOI, LOC749464, LYPLA1-2, PLD4, PLA2G12A, PTDSS2, LYPLA2, PAFAH1B1, PLAAT3, PCYT1B, PLA2G4F, CEPT1
Ether lipid metabolism, and Synthesis of PS: PLA2G12B, PLAAT2, LPCAT3, CHPT1, LPCAT4, PLA2G15, PLD2, PEMT, PNPLA6, PLB1, GPCPD1, TMEM189, PISD, LPCAT1, PTDSS1, PLD3, PLD1, SELENOI, LOC749464, LYPLA1-2, PLD4, PTDSS2, LYPLA2, PLAAT3, PCYT1B, PLA2G4F, CEPT1
Ether lipid metabolism, and Synthesis of PS: PLA2G12B, PLAAT2, CHPT1, PLD2, PEMT, TMEM189, PISD, PTDSS1, PLD3, PLD1, SELENOI, LOC749464, PLD4, PTDSS2, PCYT1B, PLA2G4F, CEPT1
Mixed, incl. Phospholipase D. Active site motifs., and Synthesis of PS: PLAAT2, PLD2, PEMT, PISD, PTDSS1, PLD3, PLD1, SELENOI, PLD4, PTDSS2, CEPT1
Phospholipase D. Active site motifs., and Synthesis of PS: PLD2, PISD, PTDSS1, PLD3, PLD1, PLD4
1-alkylglycerophosphocholine O-acetyltransferase activity, and Phosphatidylethanolamine catabolic process: LPCAT3, LPCAT4, PLA2G15, PNPLA6, PLB1, LPCAT1
Platelet-activating factor acetyltransferase activity, and Microtubule sliding: PAFAH2, PAFAH1B2, LPCAT2, PAFAH1B3, PLA2G7, PAFAH1B1
Calcium-dependent phospholipase A2 activity, and Lipoxygenase, mammalian: PLA2G2E, PLA2G5, PLA2G2D, PLA2G2F, CYP2J2, PLA2G4A, PLA2G1B, PLA2G4D, ALOX15, ALOX12, ALOX15B, ALOX12B, GDPD1, TMEM86B, PLA2G3, CYP2U1, ENPP6, CYP4F8, GDPD3, ALOX5, PLA2G10
Lipoxygenase, mammalian, and Calcium-dependent phospholipase A2 activity: PLA2G2D, CYP2J2, PLA2G4A, PLA2G4D, ALOX15, ALOX12, ALOX15B, ALOX12B, PLA2G3, CYP2U1, CYP4F8, ALOX5
Lipoxygenase, mammalian: PLA2G4A, ALOX15, ALOX12, ALOX12B, ALOX5
Organellar large ribosomal subunit: MRPL55, MRPL49, MRPL52, MRPL46, TP53I13, MRPL45, MRPL58, GADD45GIP1, MRPL30, MRPL44, MRPL39, MRPL40, MRPL47, MRPL18, MRPL48, MRPL41, MRPL34, MRPL35, MRPL10, MRPL42, MRPL28, MRPL11, MRPL50, MRPL38, MRPL23, MRPL57, MRPL43
Oxidoreductase activity, acting on paired donors, with incorporation or reduction of molecular oxygen, reduced iron-sulfur protein as one donor, and incorporation of one atom of oxygen, and Phospholipase A2: PLA2G2D, CYP2J2, PLA2G3, CYP2U1, CYP4F8
Glycerophospholipid catabolism, and YhhN family: GDPD1, TMEM86B, ENPP6, GDPD3, PLA2G10
Glycerolipid metabolism, and CDP-diacylglycerol biosynthetic process: LPGAT1, GPAM, MOGAT2, DGAT2, GPD1, ADPRM, PGS1, LPIN2, LIPG, PLPP2, MBOAT2, LCLAT1, MOGAT1, DGKG, GPAT3, PLPP1, MOGAT3, AGPAT5, DGAT1, DOLPP1, AGK, RMDN1, MBOAT1, AGPAT2, PNPLA3, PNLIPRP3, LIPC, GPAT2, SLC66A3, CDS2, DGKB, PTPMT1, CDS1, ENSPTRP00000062566, ENSPTRP00000065272, RMDN2, PLD6, ENSPTRP00000067081, GPAT4, GPD1L, AGPAT1, LPIN1, ENSPTRP00000074552, GPD2, ENSPTRP00000077225, DGKH, PLPP3, LPIN3, CRLS1, TAMM41, PLPP5, AGPAT3, AGPAT4, DGKQ, AGMO, PNLIPRP2, DOLPP1-2
Glycerolipid metabolism, and CDP-diacylglycerol biosynthetic process: LPGAT1, GPAM, MOGAT2, DGAT2, GPD1, ADPRM, PGS1, LPIN2, LIPG, PLPP2, MBOAT2, LCLAT1, MOGAT1, DGKG, GPAT3, PLPP1, MOGAT3, AGPAT5, DGAT1, AGK, RMDN1, MBOAT1, AGPAT2, PNPLA3, PNLIPRP3, LIPC, GPAT2, CDS2, DGKB, CDS1, ENSPTRP00000062566, ENSPTRP00000065272, PLD6, ENSPTRP00000067081, GPAT4, GPD1L, AGPAT1, LPIN1, ENSPTRP00000074552, GPD2, ENSPTRP00000077225, DGKH, PLPP3, LPIN3, CRLS1, TAMM41, PLPP5, AGPAT3, AGPAT4, DGKQ, AGMO, PNLIPRP2
Glycerolipid metabolism, and Phosphatidate cytidylyltransferase activity: GPAM, MOGAT2, DGAT2, GPD1, ADPRM, PGS1, LPIN2, LIPG, PLPP2, MBOAT2, LCLAT1, MOGAT1, DGKG, GPAT3, PLPP1, MOGAT3, AGPAT5, DGAT1, AGK, MBOAT1, AGPAT2, PNPLA3, PNLIPRP3, LIPC, GPAT2, CDS2, CDS1, PLD6, ENSPTRP00000067081, GPAT4, GPD1L, AGPAT1, LPIN1, GPD2, DGKH, PLPP3, LPIN3, CRLS1, TAMM41, PLPP5, AGPAT3, AGPAT4, DGKQ, PNLIPRP2
Organellar large ribosomal subunit: MRPL55, MRPL49, MRPL46, MRPL45, MRPL58, GADD45GIP1, MRPL44, MRPL39, MRPL40, MRPL18, MRPL35, MRPL10, MRPL42, MRPL28, MRPL11, MRPL38, MRPL43
Glycerolipid metabolism: GPAM, MOGAT2, DGAT2, GPD1, ADPRM, LPIN2, LIPG, PLPP2, MBOAT2, LCLAT1, MOGAT1, DGKG, GPAT3, PLPP1, MOGAT3, AGPAT5, DGAT1, AGK, MBOAT1, AGPAT2, PNPLA3, PNLIPRP3, LIPC, GPAT2, GPAT4, GPD1L, AGPAT1, LPIN1, GPD2, DGKH, PLPP3, LPIN3, PLPP5, AGPAT3, AGPAT4, PNLIPRP2
Phospholipid/glycerol acyltransferase, and glycerol-3-phosphate dehydrogenase complex: GPAM, GPD1, ADPRM, MBOAT2, LCLAT1, GPAT3, AGPAT5, AGK, MBOAT1, AGPAT2, GPAT2, GPAT4, GPD1L, AGPAT1, GPD2, AGPAT3, AGPAT4
1-acyl-sn-glycerol-3-phosphate acyltransferase, and Acyltransferase C-terminus: MBOAT2, AGPAT2, AGPAT1, AGPAT3, AGPAT4
Organellar large ribosomal subunit: MRPL55, MRPL49, MRPL46, MRPL45, MRPL58, GADD45GIP1, MRPL39, MRPL40, MRPL35, MRPL10, MRPL28, MRPL11
glycerol-3-phosphate O-acyltransferase activity, and glycerol-3-phosphate catabolic process: GPAM, GPD1, GPAT3, GPAT2, GPAT4, GPD1L
Glycerolipid metabolism: MOGAT2, DGAT2, LPIN2, LIPG, PLPP2, MOGAT1, PLPP1, MOGAT3, DGAT1, PNPLA3, PNLIPRP3, LIPC, LPIN1, PLPP3, LPIN3, PLPP5, PNLIPRP2
Phosphatidate phosphatase activity, and 2-acylglycerol O-acyltransferase activity: MOGAT2, DGAT2, LPIN2, PLPP2, MOGAT1, PLPP1, DGAT1, LPIN1, PLPP3, LPIN3, PLPP5
Mixed, incl. RF-1 domain, and Mitochondrial ribosome binding: MRPL55, MRPL46, MRPL58, GADD45GIP1, MRPL40, MRPL28
Retinol O-fatty-acyltransferase activity, and ceramide-1-phosphate phosphatase activity: DGAT2, PLPP2, PLPP1, DGAT1, PLPP5
Lipase, N-terminal, and Triglyceride acyl-chain remodeling: LIPG, MOGAT3, PNPLA3, PNLIPRP3, LIPC, PNLIPRP2
Phosphatidate cytidylyltransferase activity, and CDP-alcohol phosphatidyltransferase: PGS1, CDS2, CDS1, CRLS1, TAMM41
